Pathway: Sulfur relay system - Haematospirillum jordaniae
KEGG pathway hjo04122
Organism: Haematospirillum jordaniae (Prokaryotes > Bacteria > Alphaproteobacteria > Haematospirillum)
Derived from the reference map by orthology, which does not show that the pathway is active here.
Class: Genetic Information Processing > Folding, sorting and degradation

Ubiquitin and ubiquitin-like proteins (Ubls) are signalling messengers that control many cellular functions, such as cell proliferation, apoptosis, and DNA repair. It is suggested that Ub-protein modification evolved from prokaryotic sulfurtransfer systems. Molybdenum cofactor (Moco) and thiamin are sulfur-containing cofactors whose biosynthesis includes a key sulfur transfer step that uses unique sulfur carrier proteins, MoaD and ThiS. Ubiquitin, MoaD, and ThiS are all structurally related proteins whose C-termini are activated through adenylation by homologous E1-like enzymes. s2T biosynthesis may share similar chemistry with Moco and thiamin synthesis. In Saccharomyces cerevisiae, Urm1 and Uba4 function as part of a ubl protein conjugation system, though they have sequence homology to bacterial sulfur-transfer enzymes and the ability to function in sulfur transfer.

[Interactions and regulation (reference wiring, genes placed by orthology)]
AY555_06245 [iscS] activates AY555_01095 [tusA].
AY555_06245 [iscS] activates AY555_04085 [moeB].

[Genes]
AY555_06245: cysteine desulfurase [K04487; EC 2.8.1.7]
AY555_01095: hypothetical protein [K04085; EC 2.8.1.-]
AY555_06235: tRNA(5-methylaminomethyl-2-thiouridylate)-methyltransferase [K00566; EC 2.8.1.13]
AY555_04085: adenylyltransferase [K21029; EC 2.7.7.80]
AY555_09220: thiamine biosynthesis protein ThiS [K03154]
